One subsystem of EMBL GEMs Acidocella facilis ATCC 35904, a genome-scale metabolic model of Acidocella facilis ATCC 35904: 6 reactions and 2 genes.
The model file names no subsystems; reactions are grouped by the subsystem or pathway that their identifiers have in BiGG, VMH, KEGG or MetaCyc, so a group may be only a fragment of its pathway.

1. Acetyl CoA C acyltransferase  decanoyl CoA, EC 2.3.1.16
   Acetyl-CoA + Decanoyl CoA <-> 3-Oxododecanoyl-CoA + CoA  (cytosol)
   Genes: WP_026438875.1

2. Acetyl CoA C acyltransferase  dodecanoyl CoA
   Acetyl-CoA + Dodecanoyl CoA n C120CoA <-> 3-Oxotetradecanoyl-CoA + CoA  (cytosol)
   Genes: WP_026438875.1

3. Acyl CoA dehydrogenase  2 methylbutnoyl CoA, EC 1.3.99.2
   O2 + 2 2-Methylbutanoyl-CoA -> 2 H2O + 2 Trans-2-Methylbut-2-enoyl-CoA  (cytosol)

4. Acyl CoA dehydrogenase  decanoyl CoA, EC 1.1.1, 1.3.99.3
   NAD+ + Decanoyl CoA <-> Trans-Dec-2-enoyl-CoA + H+ + NADH  (cytosol)

5. Acyl CoA dehydrogenase  dodecanoyl CoA
   NAD+ + Dodecanoyl CoA n C120CoA <-> H+ + NADH + Trans Dodec 2 enoyl CoA  (cytosol)

6. 3 hydroxyacyl CoA dehydrogenase
   NAD+ + 3-Hydroxy-2-methylpropanoate -> H+ + NADH + S Methylmalonate semialdehyde  (cytosol)
   Genes: WP_026438876.1

Genes: WP_026438875.1, WP_026438876.1

Subsystem: Lipids